Trehalose biosynthesis in Streptomyces murinus

Class: Glycan biosynthesis. Proteins placed by automatic annotation (unreviewed entries).

Member: trehalose-phosphatase (EC 3.1.3.12). Genes: HDA42_003559 (A0A7W3NQ11)
  alpha,alpha-trehalose 6-phosphate + H2O = alpha,alpha-trehalose + phosphate [RHEA:23420]
Other members. Genes: HDA42_005944 (A0A7W3NUS5)
